One subsystem of EMBL GEMs Methylogaea oryzae JCM 16910, a genome-scale metabolic model of Methylogaea oryzae JCM 16910: 9 reactions and 1 gene.
The model file names no subsystems; reactions are grouped by the subsystem or pathway that their identifiers have in BiGG, VMH, KEGG or MetaCyc, so a group may be only a fragment of its pathway.

1. FASm220
   3 H+ + (S)-Methylmalonyl-CoA + 2 NADPH + Arachidic acid → CO2 + CoA + H2O + 2 NADP+ + Methyl behenic acid  (cytosol)
   Genes: WP_082411853.1

2. FASm240
   3 H+ + (S)-Methylmalonyl-CoA + 2 NADPH + Methyl behenic acid → CO2 + CoA + H2O + 2 NADP+ + Dimethyl lignoceric acid  (cytosol)
   Genes: WP_082411853.1

3. FASm260
   3 H+ + (S)-Methylmalonyl-CoA + 2 NADPH + Dimethyl lignoceric acid → CO2 + CoA + H2O + 2 NADP+ + Tri-methyl hexacosanoate  (cytosol)
   Genes: WP_082411853.1

4. FASm280
   3 H+ + (S)-Methylmalonyl-CoA + 2 NADPH + Tri-methyl hexacosanoate → CO2 + CoA + H2O + 2 NADP+ + Tetra-methyl octacosanoate  (cytosol)
   Genes: WP_082411853.1

5. PDIMAS
   2 H+ + 2 Tetra-methyl octacosanoate + Phthiocerol A → 2 H2O + Phthiocerol dimycocerosate A (Mtb)  (cytosol)

6. PREPTHS
   14 H+ + 2 Malonyl-CoA + 2 (S)-Methylmalonyl-CoA + 10 NADPH + Eicosanoyl-ACP (n-C20:0) → 2 CO2 + 4 CoA + 5 H2O + 10 NADP+ + Phthiocerol precursor bound ACP  (cytosol)

7. PREPHACPH
   H2O + Phthiocerol precursor bound ACP → Acyl carrier protein + H+ + Phthiocerol precursor  (cytosol)

8. PHTHDLS
   H+ + Phthiocerol precursor → CO2 + Phthiodolone  (cytosol)

9. PHTHS
   S-Adenosyl-L-methionine + NADPH + Phthiodolone → S-Adenosyl-L-homocysteine + NADP+ + Phthiocerol A  (cytosol)

Subsystem: Membrane Metabolism